Protein biosynthesis > ribosome biogenesis > small ribosomal subunit (SSU) > SSU processome > pre-40S ribosomal subunit nuclear assembly > UtpA module > assembly factor (UTP10)
Oropetium thomaeum, MapMan bin assignment (PLAZA 5.0)

Identifier: 17.1.3.2.1.2.2
Parent bin: Protein biosynthesis > ribosome biogenesis > small ribosomal subunit (SSU) > SSU processome > pre-40S ribosomal subunit nuclear assembly > UtpA module

Genes assigned to this bin (1):
- Ot_Chr6_g12288
